Thiamine metabolism - Rhodococcus gordoniae
KEGG pathway rgor00730
Organism: Rhodococcus gordoniae (Prokaryotes > Bacteria > Actinomycetota > Rhodococcus)
The steps and any description are KEGG's general ones. This genome's genes are matched to them by orthology.
Class: Metabolism > Metabolism of cofactors and vitamins

Thiamine salvage pathway, HMP/HET => TMP (module M00899, complete in this genome)
1) 5-(2-Hydroxyethyl)-4-methylthiazole => 4-Methyl-5-(2-phosphooxyethyl)thiazole. ATP + 5-(2-Hydroxyethyl)-4-methylthiazole <=> ADP + 4-Methyl-5-(2-phosphooxyethyl)thiazole (R04448, EC 2.7.1.50). Catalysed by hydroxyethylthiazole kinase: thiM (NMQ04_01565).
2) New starting compound: 4-Amino-5-hydroxymethyl-2-methylpyrimidine => 4-Amino-2-methyl-5-(phosphooxymethyl)pyrimidine. ATP + 4-Amino-5-hydroxymethyl-2-methylpyrimidine <=> ADP + 4-Amino-2-methyl-5-(phosphooxymethyl)pyrimidine (R03471, EC 2.7.1.49). Catalysed by hydroxymethylpyrimidine/phosphomethylpyrimidine kinase: thiD (NMQ04_16795).
3) 4-Amino-2-methyl-5-(phosphooxymethyl)pyrimidine => 4-Amino-5-hydroxymethyl-2-methylpyrimidine diphosphate. ATP + 4-Amino-2-methyl-5-(phosphooxymethyl)pyrimidine <=> ADP + 4-Amino-5-hydroxymethyl-2-methylpyrimidine diphosphate (R04509, EC 2.7.4.7). Catalysed by hydroxymethylpyrimidine/phosphomethylpyrimidine kinase: thiD.
4) 4-Amino-5-hydroxymethyl-2-methylpyrimidine diphosphate + 4-Methyl-5-(2-phosphooxyethyl)thiazole => Thiamin monophosphate. 4-Amino-5-hydroxymethyl-2-methylpyrimidine diphosphate + 4-Methyl-5-(2-phosphooxyethyl)thiazole <=> Diphosphate + Thiamin monophosphate (R03223, EC 2.5.1.3). Catalysed by thiamine-phosphate pyrophosphorylase: thiE (NMQ04_16830).

Thiamine biosynthesis, prokaryotes, AIR (+ DXP/glycine) => TMP/TPP (module M00895, partly present)
1) Sulfur-carrier protein => Adenylyl-[sulfur-carrier protein]. Reaction R07459. No gene is listed for this step.
2) Adenylyl-[sulfur-carrier protein] => Thiocarboxy-[sulfur-carrier protein]. Reaction R07461. No gene is listed for this step.
3) New starting compound: Glycine => Iminoglycine. Glycine + Oxygen <=> Iminoglycine + Hydrogen peroxide (R07463, EC 1.4.3.19). Catalysed by glycine oxidase: thiO (NMQ04_16825).
4) 1-Deoxy-D-xylulose 5-phosphate + Iminoglycine + Thiocarboxy-[sulfur-carrier protein] => 2-[(2R,5Z)-2-Carboxy-4-methylthiazol-5(2H)-ylidene]ethyl phosphate. 1-Deoxy-D-xylulose 5-phosphate + Iminoglycine + Thiocarboxy-[sulfur-carrier protein] <=> 2-[(2R,5Z)-2-Carboxy-4-methylthiazol-5(2H)-ylidene]ethyl phosphate + Sulfur-carrier protein + 2 H2O (R10247, EC 2.8.1.10). Catalysed by thiazole synthase: NMQ04_16815.
5) 2-[(2R,5Z)-2-Carboxy-4-methylthiazol-5(2H)-ylidene]ethyl phosphate => 2-(2-Carboxy-4-methylthiazol-5-yl)ethyl phosphate. Reaction R09977. No gene is listed for this step.
6) New starting compound: Aminoimidazole ribotide => 4-Amino-2-methyl-5-(phosphooxymethyl)pyrimidine. Reaction R03472. No gene is listed for this step.
7) 4-Amino-2-methyl-5-(phosphooxymethyl)pyrimidine => 4-Amino-5-hydroxymethyl-2-methylpyrimidine diphosphate. Reaction R04509 (thiD), as in step 3 of module M00899.
8) 4-Amino-5-hydroxymethyl-2-methylpyrimidine diphosphate + 2-(2-Carboxy-4-methylthiazol-5-yl)ethyl phosphate => Thiamin monophosphate. 4-Amino-5-hydroxymethyl-2-methylpyrimidine diphosphate + 2-(2-Carboxy-4-methylthiazol-5-yl)ethyl phosphate <=> Thiamin monophosphate + Diphosphate + CO2 (R10712, EC 2.5.1.3). Catalysed by thiamine-phosphate pyrophosphorylase: thiE.
9) Thiamin monophosphate => Thiamin diphosphate. ATP + Thiamin monophosphate <=> ADP + Thiamin diphosphate (R00617, EC 2.7.4.16). Catalysed by thiamine-monophosphate kinase: NMQ04_08225.

Further reactions
- Thiamin monophosphate => Thiamine. Thiamin monophosphate + H2O <=> Thiamine + Orthophosphate (R02135, EC 3.1.3.100). Catalysed by ribosome biogenesis GTPase / thiamine phosphate phosphatase: rsgA (NMQ04_10525), rsgA (NMQ04_14335).
- Thiamin diphosphate => Thiamin monophosphate. Thiamin diphosphate + H2O <=> Thiamin monophosphate + Orthophosphate (R00615, EC 3.6.1.-). Catalysed by ribosome biogenesis GTPase / thiamine phosphate phosphatase: rsgA.
- Thiamin diphosphate => Thiamin triphosphate. Thiamin diphosphate + ADP <=> Thiamin triphosphate + AMP (R11319, EC 2.7.4.3). Catalysed by adenylate kinase: NMQ04_15240.
- D-Glyceraldehyde 3-phosphate + Pyruvate => 1-Deoxy-D-xylulose 5-phosphate. Pyruvate + D-Glyceraldehyde 3-phosphate <=> 1-Deoxy-D-xylulose 5-phosphate + CO2 (R05636, EC 2.2.1.7). Catalysed by 1-deoxy-D-xylulose-5-phosphate synthase: dxs (NMQ04_09230).
- [Enzyme]-cysteine + L-Cysteine => [Enzyme]-S-sulfanylcysteine. [Enzyme]-cysteine + L-Cysteine <=> [Enzyme]-S-sulfanylcysteine + L-Alanine (R07460, EC 2.8.1.7). Catalysed by cysteine desulfurase: NMQ04_04960, NMQ04_13710.

Modules complete in this genome
- Thiamine salvage pathway, HMP/HET => TMP (M00899)
